MapMan bin: DNA damage response > mismatch repair (MMR) > MSH2-x mismatch repair heterodimer components > component MSH2
Species: Carica papaya
Database: MapMan bin assignment (PLAZA 5.0)
Identifier: 14.7.1.1
Parent bin: DNA damage response > mismatch repair (MMR) > MSH2-x mismatch repair heterodimer components

Genes assigned to this bin (1):
- Cpa.g.c35114
